A KEGG organism pathway
Organism: Adlercreutzia equolifaciens (Prokaryotes > Bacteria > Actinomycetota > Adlercreutzia)
Genes are placed on KEGG's reference pathway by orthology. The organism may not use every step.

Genes
  AEQU_0212: DNA-directed RNA polymerase beta subunit [K03043; EC 2.7.7.6]
  AEQU_0213: DNA-directed RNA polymerase beta' subunit [K03046; EC 2.7.7.6]
  AEQU_1561: DNA-directed RNA polymerase alpha subunit [K03040; EC 2.7.7.6]
  AEQU_1094: DNA-directed RNA polymerase omega subunit [K03060; EC 2.7.7.6]

The pathway described above: RNA polymerase - Adlercreutzia equolifaciens
KEGG pathway aeq03020
Class: Genetic Information Processing > Transcription
